Regulon: Phvul.002G238400 targets (part 2 of 2)
Species: Phaseolus vulgaris
Database: PlantRegMap
Method: promoter scan with the factor's binding motif, no further support

Genes with the motif in their promoter, continued:
Phvul.006G105800, Phvul.006G106000, Phvul.006G106600, Phvul.006G107000, Phvul.006G108100, Phvul.006G108600, Phvul.006G108800, Phvul.006G109200, Phvul.006G109400, Phvul.006G109600, Phvul.006G111800, Phvul.006G112100, Phvul.006G112700, Phvul.006G113400, Phvul.006G114000, Phvul.006G115000, Phvul.006G118100, Phvul.006G118500, Phvul.006G119900, Phvul.006G121000, Phvul.006G121900, Phvul.006G124000, Phvul.006G124500, Phvul.006G124900, Phvul.006G125500,
Phvul.006G125700, Phvul.006G126000, Phvul.006G127100, Phvul.006G127800, Phvul.006G128600, Phvul.006G130900, Phvul.006G131400, Phvul.006G131600, Phvul.006G131800, Phvul.006G132200, Phvul.006G132300, Phvul.006G132400, Phvul.006G134100, Phvul.006G135100, Phvul.006G135200, Phvul.006G138700, Phvul.006G140300, Phvul.006G142100, Phvul.006G143200, Phvul.006G143700, Phvul.006G144300, Phvul.006G146800, Phvul.006G147800, Phvul.006G150800, Phvul.006G153100,
Phvul.006G153200, Phvul.006G154300, Phvul.006G154400, Phvul.006G157600, Phvul.006G159700, Phvul.006G160800, Phvul.006G161200, Phvul.006G166100, Phvul.006G167600, Phvul.006G168400, Phvul.006G168600, Phvul.006G172300, Phvul.006G172800, Phvul.006G174500, Phvul.006G174700, Phvul.006G176800, Phvul.006G178300, Phvul.006G180100, Phvul.006G180300, Phvul.006G180400, Phvul.006G182200, Phvul.006G183900, Phvul.006G184300, Phvul.006G184600, Phvul.006G184800,
Phvul.006G187200, Phvul.006G188000, Phvul.006G188900, Phvul.006G189000, Phvul.006G189100, Phvul.006G189600, Phvul.006G189700, Phvul.006G190600, Phvul.006G192300, Phvul.006G192500, Phvul.006G193500, Phvul.006G195600, Phvul.006G195900, Phvul.006G196300, Phvul.006G196400, Phvul.006G198600, Phvul.006G200900, Phvul.006G201400, Phvul.006G202200, Phvul.006G202500, Phvul.006G202600, Phvul.006G202900, Phvul.006G204600, Phvul.006G205300, Phvul.006G205800,
Phvul.006G206800, Phvul.006G208100, Phvul.006G210800, Phvul.006G211300, Phvul.006G211400, Phvul.006G216100, Phvul.006G218000, Phvul.006G218400, Phvul.006G219200, Phvul.006G219300, Phvul.006G219400, Phvul.006G220500, Phvul.006G220900, Phvul.006G221500, Phvul.007G000700, Phvul.007G003000, Phvul.007G003600, Phvul.007G004200, Phvul.007G005600, Phvul.007G007200, Phvul.007G009300, Phvul.007G010600, Phvul.007G012100, Phvul.007G013300, Phvul.007G013700,
Phvul.007G014300, Phvul.007G020900, Phvul.007G022800, Phvul.007G023300, Phvul.007G024400, Phvul.007G024900, Phvul.007G025400, Phvul.007G027300, Phvul.007G028400, Phvul.007G029200, Phvul.007G029300, Phvul.007G031100, Phvul.007G032500, Phvul.007G033300, Phvul.007G033800, Phvul.007G034000, Phvul.007G034200, Phvul.007G034900, Phvul.007G037800, Phvul.007G038200, Phvul.007G039300, Phvul.007G039900, Phvul.007G040300, Phvul.007G040600, Phvul.007G042000,
Phvul.007G042800, Phvul.007G043100, Phvul.007G043300, Phvul.007G043500, Phvul.007G044300, Phvul.007G044500, Phvul.007G045500, Phvul.007G045900, Phvul.007G046500, Phvul.007G049900, Phvul.007G050100, Phvul.007G050600, Phvul.007G051500, Phvul.007G053200, Phvul.007G054500, Phvul.007G054600, Phvul.007G057700, Phvul.007G059300, Phvul.007G061400, Phvul.007G062400, Phvul.007G063900, Phvul.007G067300, Phvul.007G069800, Phvul.007G070000, Phvul.007G071700,
Phvul.007G072200, Phvul.007G072400, Phvul.007G074400, Phvul.007G074900, Phvul.007G075000, Phvul.007G075900, Phvul.007G076800, Phvul.007G078000, Phvul.007G078800, Phvul.007G080000, Phvul.007G080600, Phvul.007G083800, Phvul.007G084500, Phvul.007G084600, Phvul.007G085500, Phvul.007G086100, Phvul.007G087100, Phvul.007G087800, Phvul.007G088800, Phvul.007G089700, Phvul.007G091400, Phvul.007G092100, Phvul.007G092400, Phvul.007G092600, Phvul.007G093100,
Phvul.007G094100, Phvul.007G095000, Phvul.007G098500, Phvul.007G099700, Phvul.007G101000, Phvul.007G101100, Phvul.007G104900, Phvul.007G105400, Phvul.007G106300, Phvul.007G106600, Phvul.007G107900, Phvul.007G108100, Phvul.007G108800, Phvul.007G111100, Phvul.007G111800, Phvul.007G111900, Phvul.007G114100, Phvul.007G114200, Phvul.007G114500, Phvul.007G115500, Phvul.007G117800, Phvul.007G118500, Phvul.007G118800, Phvul.007G119300, Phvul.007G120700,
Phvul.007G121000, Phvul.007G121700, Phvul.007G125800, Phvul.007G125900, Phvul.007G126500, Phvul.007G128600, Phvul.007G129200, Phvul.007G129700, Phvul.007G130300, Phvul.007G130600, Phvul.007G131100, Phvul.007G132900, Phvul.007G133300, Phvul.007G134400, Phvul.007G134600, Phvul.007G136500, Phvul.007G136800, Phvul.007G138900, Phvul.007G139400, Phvul.007G139600, Phvul.007G139700, Phvul.007G140200, Phvul.007G145000, Phvul.007G145100, Phvul.007G145300,
Phvul.007G145400, Phvul.007G145500, Phvul.007G145900, Phvul.007G146100, Phvul.007G146200, Phvul.007G148200, Phvul.007G154300, Phvul.007G155900, Phvul.007G160500, Phvul.007G160800, Phvul.007G161200, Phvul.007G162000, Phvul.007G163500, Phvul.007G164400, Phvul.007G166700, Phvul.007G167300, Phvul.007G167600, Phvul.007G169100, Phvul.007G169200, Phvul.007G171300, Phvul.007G171400, Phvul.007G173100, Phvul.007G173400, Phvul.007G174900, Phvul.007G175300,
Phvul.007G175800, Phvul.007G177900, Phvul.007G178700, Phvul.007G179700, Phvul.007G181100, Phvul.007G183400, Phvul.007G183500, Phvul.007G183600, Phvul.007G184500, Phvul.007G186300, Phvul.007G186700, Phvul.007G186800, Phvul.007G187000, Phvul.007G188100, Phvul.007G190700, Phvul.007G191000, Phvul.007G192100, Phvul.007G193100, Phvul.007G193400, Phvul.007G194200, Phvul.007G196200, Phvul.007G197400, Phvul.007G197600, Phvul.007G199600, Phvul.007G199800,
Phvul.007G200600, Phvul.007G201500, Phvul.007G202000, Phvul.007G203300, Phvul.007G204100, Phvul.007G204600, Phvul.007G206100, Phvul.007G206700, Phvul.007G207000, Phvul.007G207800, Phvul.007G208300, Phvul.007G209200, Phvul.007G213900, Phvul.007G214400, Phvul.007G215000, Phvul.007G215100, Phvul.007G215400, Phvul.007G217000, Phvul.007G220800, Phvul.007G221600, Phvul.007G222500, Phvul.007G222600, Phvul.007G223200, Phvul.007G223900, Phvul.007G224300,
Phvul.007G225200, Phvul.007G225600, Phvul.007G226600, Phvul.007G227000, Phvul.007G227400, Phvul.007G228100, Phvul.007G228400, Phvul.007G228700, Phvul.007G229300, Phvul.007G231200, Phvul.007G232600, Phvul.007G233200, Phvul.007G233300, Phvul.007G234200, Phvul.007G235600, Phvul.007G238400, Phvul.007G238600, Phvul.007G241200, Phvul.007G241900, Phvul.007G242600, Phvul.007G242900, Phvul.007G243600, Phvul.007G244400, Phvul.007G244500, Phvul.007G246300,
Phvul.007G246400, Phvul.007G247600, Phvul.007G249500, Phvul.007G250300, Phvul.007G250800, Phvul.007G252400, Phvul.007G254000, Phvul.007G254100, Phvul.007G255700, Phvul.007G257800, Phvul.007G259200, Phvul.007G259500, Phvul.007G260500, Phvul.007G260800, Phvul.007G261700, Phvul.007G262000, Phvul.007G262100, Phvul.007G262400, Phvul.007G265000, Phvul.007G265100, Phvul.007G267300, Phvul.007G267500, Phvul.007G268200, Phvul.007G269300, Phvul.007G269400,
Phvul.007G271400, Phvul.007G271800, Phvul.007G272900, Phvul.007G274000, Phvul.007G274600, Phvul.007G276600, Phvul.007G277100, Phvul.007G277700, Phvul.007G277800, Phvul.007G278200, Phvul.007G279600, Phvul.007G280900, Phvul.008G000900, Phvul.008G002300, Phvul.008G002500, Phvul.008G003100, Phvul.008G003200, Phvul.008G003500, Phvul.008G005100, Phvul.008G005300, Phvul.008G005800, Phvul.008G006200, Phvul.008G007200, Phvul.008G007800, Phvul.008G009700,
Phvul.008G010100, Phvul.008G010300, Phvul.008G010400, Phvul.008G011000, Phvul.008G011100, Phvul.008G014700, Phvul.008G015100, Phvul.008G016400, Phvul.008G018800, Phvul.008G019100, Phvul.008G019200, Phvul.008G019300, Phvul.008G019600, Phvul.008G019700, Phvul.008G020500, Phvul.008G020900, Phvul.008G021300, Phvul.008G021800, Phvul.008G021900, Phvul.008G022000, Phvul.008G022300, Phvul.008G022500, Phvul.008G022600, Phvul.008G031100, Phvul.008G031900,
Phvul.008G032700, Phvul.008G033900, Phvul.008G034200, Phvul.008G034500, Phvul.008G035400, Phvul.008G035700, Phvul.008G040500, Phvul.008G041400, Phvul.008G044800, Phvul.008G045300, Phvul.008G046500, Phvul.008G046700, Phvul.008G046900, Phvul.008G047800, Phvul.008G049000, Phvul.008G049200, Phvul.008G050300, Phvul.008G051000, Phvul.008G051500, Phvul.008G052200, Phvul.008G052400, Phvul.008G053500, Phvul.008G054300, Phvul.008G055500, Phvul.008G055700,
Phvul.008G056500, Phvul.008G057200, Phvul.008G059000, Phvul.008G059900, Phvul.008G060700, Phvul.008G063400, Phvul.008G066300, Phvul.008G066500, Phvul.008G066600, Phvul.008G066700, Phvul.008G067000, Phvul.008G067100, Phvul.008G067200, Phvul.008G068300, Phvul.008G069600, Phvul.008G069900, Phvul.008G073900, Phvul.008G074900, Phvul.008G077000, Phvul.008G077200, Phvul.008G077900, Phvul.008G078400, Phvul.008G082100, Phvul.008G082300, Phvul.008G082500,
Phvul.008G083000, Phvul.008G084700, Phvul.008G087700, Phvul.008G092000, Phvul.008G092600, Phvul.008G092700, Phvul.008G093300, Phvul.008G095000, Phvul.008G095800, Phvul.008G098400, Phvul.008G104000, Phvul.008G104900, Phvul.008G106300, Phvul.008G106600, Phvul.008G107200, Phvul.008G108600, Phvul.008G109200, Phvul.008G109500, Phvul.008G110700, Phvul.008G110900, Phvul.008G111700, Phvul.008G113800, Phvul.008G114000, Phvul.008G114200, Phvul.008G114400,
Phvul.008G114500, Phvul.008G115000, Phvul.008G115100, Phvul.008G117400, Phvul.008G117800, Phvul.008G120000, Phvul.008G120700, Phvul.008G123700, Phvul.008G125400, Phvul.008G125600, Phvul.008G126300, Phvul.008G127000, Phvul.008G128300, Phvul.008G129300, Phvul.008G129500, Phvul.008G129600, Phvul.008G130600, Phvul.008G133100, Phvul.008G133600, Phvul.008G133700, Phvul.008G134000, Phvul.008G134800, Phvul.008G139100, Phvul.008G139500, Phvul.008G142100,
Phvul.008G142700, Phvul.008G147400, Phvul.008G149100, Phvul.008G149400, Phvul.008G152800, Phvul.008G153400, Phvul.008G153900, Phvul.008G155100, Phvul.008G155200, Phvul.008G157200, Phvul.008G159300, Phvul.008G160200, Phvul.008G161700, Phvul.008G165500, Phvul.008G165700, Phvul.008G165800, Phvul.008G166400, Phvul.008G167500, Phvul.008G168200, Phvul.008G169100, Phvul.008G169900, Phvul.008G170800, Phvul.008G172000, Phvul.008G172600, Phvul.008G172700,
Phvul.008G174100, Phvul.008G176400, Phvul.008G176900, Phvul.008G178700, Phvul.008G178800, Phvul.008G179000, Phvul.008G179200, Phvul.008G180200, Phvul.008G180600, Phvul.008G182800, Phvul.008G182900, Phvul.008G183100, Phvul.008G183800, Phvul.008G185700, Phvul.008G185800, Phvul.008G188300, Phvul.008G188400, Phvul.008G188900, Phvul.008G189100, Phvul.008G189200, Phvul.008G191100, Phvul.008G191600, Phvul.008G192700, Phvul.008G192900, Phvul.008G194500,
Phvul.008G195800, Phvul.008G195900, Phvul.008G196600, Phvul.008G196900, Phvul.008G197000, Phvul.008G197800, Phvul.008G198500, Phvul.008G198800, Phvul.008G198900, Phvul.008G199500, Phvul.008G199800, Phvul.008G200300, Phvul.008G201100, Phvul.008G201400, Phvul.008G203100, Phvul.008G203700, Phvul.008G206500, Phvul.008G207000, Phvul.008G207200, Phvul.008G207400, Phvul.008G209800, Phvul.008G210600, Phvul.008G211500, Phvul.008G212800, Phvul.008G213200,
Phvul.008G213300, Phvul.008G214100, Phvul.008G214700, Phvul.008G216400, Phvul.008G218000, Phvul.008G218300, Phvul.008G219200, Phvul.008G219600, Phvul.008G220600, Phvul.008G221400, Phvul.008G222400, Phvul.008G222700, Phvul.008G223100, Phvul.008G223200, Phvul.008G223500, Phvul.008G223700, Phvul.008G223800, Phvul.008G226000, Phvul.008G228200, Phvul.008G228600, Phvul.008G229000, Phvul.008G230000, Phvul.008G230200, Phvul.008G230600, Phvul.008G230700,
Phvul.008G231400, Phvul.008G231500, Phvul.008G231700, Phvul.008G232500, Phvul.008G233300, Phvul.008G233800, Phvul.008G233900, Phvul.008G234500, Phvul.008G235200, Phvul.008G236500, Phvul.008G237500, Phvul.008G237900, Phvul.008G238000, Phvul.008G238900, Phvul.008G239200, Phvul.008G240100, Phvul.008G241500, Phvul.008G243500, Phvul.008G245700, Phvul.008G246100, Phvul.008G246300, Phvul.008G247700, Phvul.008G248100, Phvul.008G250300, Phvul.008G253500,
Phvul.008G254600, Phvul.008G257100, Phvul.008G259700, Phvul.008G259800, Phvul.008G261500, Phvul.008G262500, Phvul.008G262900, Phvul.008G265600, Phvul.008G266100, Phvul.008G267400, Phvul.008G268000, Phvul.008G271100, Phvul.008G272500, Phvul.008G274700, Phvul.008G277400, Phvul.008G279000, Phvul.008G280700, Phvul.008G283100, Phvul.008G283300, Phvul.008G283700, Phvul.008G284100, Phvul.008G285400, Phvul.008G286000, Phvul.008G286500, Phvul.008G287600,
Phvul.008G287900, Phvul.008G290600, Phvul.008G291100, Phvul.008G291800, Phvul.009G000900, Phvul.009G004000, Phvul.009G004100, Phvul.009G004300, Phvul.009G005200, Phvul.009G005700, Phvul.009G005800, Phvul.009G007100, Phvul.009G009800, Phvul.009G010200, Phvul.009G012500, Phvul.009G012700, Phvul.009G015000, Phvul.009G016000, Phvul.009G016600, Phvul.009G017600, Phvul.009G017700, Phvul.009G018700, Phvul.009G019300, Phvul.009G019400, Phvul.009G020000,
Phvul.009G021000, Phvul.009G022300, Phvul.009G024400, Phvul.009G024500, Phvul.009G024600, Phvul.009G025300, Phvul.009G025800, Phvul.009G026300, Phvul.009G027400, Phvul.009G028200, Phvul.009G028600, Phvul.009G030500, Phvul.009G030900, Phvul.009G032200, Phvul.009G032400, Phvul.009G033600, Phvul.009G035100, Phvul.009G035900, Phvul.009G037300, Phvul.009G037800, Phvul.009G038000, Phvul.009G040500, Phvul.009G041000, Phvul.009G044900, Phvul.009G045300,
Phvul.009G045400, Phvul.009G045800, Phvul.009G046500, Phvul.009G047200, Phvul.009G048600, Phvul.009G049000, Phvul.009G051400, Phvul.009G052800, Phvul.009G054000, Phvul.009G054400, Phvul.009G054800, Phvul.009G055700, Phvul.009G055900, Phvul.009G056400, Phvul.009G056700, Phvul.009G057700, Phvul.009G059600, Phvul.009G061300, Phvul.009G061500, Phvul.009G062100, Phvul.009G062700, Phvul.009G064200, Phvul.009G064800, Phvul.009G064900, Phvul.009G065700,
Phvul.009G066000, Phvul.009G067100, Phvul.009G067700, Phvul.009G069300, Phvul.009G069600, Phvul.009G069800, Phvul.009G070300, Phvul.009G071900, Phvul.009G072300, Phvul.009G075900, Phvul.009G076100, Phvul.009G076400, Phvul.009G078700, Phvul.009G079900, Phvul.009G080200, Phvul.009G080300, Phvul.009G080900, Phvul.009G081000, Phvul.009G081100, Phvul.009G081600, Phvul.009G083800, Phvul.009G084500, Phvul.009G085700, Phvul.009G086700, Phvul.009G087600,
Phvul.009G088100, Phvul.009G089100, Phvul.009G092600, Phvul.009G092900, Phvul.009G093200, Phvul.009G093500, Phvul.009G094600, Phvul.009G094700, Phvul.009G095900, Phvul.009G097600, Phvul.009G100600, Phvul.009G101100, Phvul.009G101500, Phvul.009G101800, Phvul.009G102000, Phvul.009G103000, Phvul.009G104300, Phvul.009G105500, Phvul.009G105600, Phvul.009G106000, Phvul.009G106700, Phvul.009G107800, Phvul.009G108500, Phvul.009G108900, Phvul.009G109900,
Phvul.009G110000, Phvul.009G110100, Phvul.009G110200, Phvul.009G110300, Phvul.009G110500, Phvul.009G110900, Phvul.009G111500, Phvul.009G111600, Phvul.009G112300, Phvul.009G112500, Phvul.009G112600, Phvul.009G113000, Phvul.009G113200, Phvul.009G114400, Phvul.009G114800, Phvul.009G115700, Phvul.009G116200, Phvul.009G116500, Phvul.009G116600, Phvul.009G116700, Phvul.009G118600, Phvul.009G119700, Phvul.009G119900, Phvul.009G120000, Phvul.009G122300,
Phvul.009G125200, Phvul.009G125900, Phvul.009G126500, Phvul.009G129300, Phvul.009G129800, Phvul.009G130700, Phvul.009G132000, Phvul.009G132500, Phvul.009G133700, Phvul.009G134400, Phvul.009G135100, Phvul.009G135200, Phvul.009G137800, Phvul.009G138600, Phvul.009G138800, Phvul.009G139500, Phvul.009G140500, Phvul.009G142200, Phvul.009G142400, Phvul.009G142800, Phvul.009G142900, Phvul.009G143700, Phvul.009G144300, Phvul.009G144500, Phvul.009G146600,
Phvul.009G147600, Phvul.009G147800, Phvul.009G148000, Phvul.009G149500, Phvul.009G150500, Phvul.009G151300, Phvul.009G153500, Phvul.009G153900, Phvul.009G154200, Phvul.009G154400, Phvul.009G154500, Phvul.009G155300, Phvul.009G158200, Phvul.009G158400, Phvul.009G159400, Phvul.009G159600, Phvul.009G159800, Phvul.009G160000, Phvul.009G162100, Phvul.009G162200, Phvul.009G162500, Phvul.009G164000, Phvul.009G165000, Phvul.009G166000, Phvul.009G166800,
Phvul.009G167300, Phvul.009G168400, Phvul.009G169300, Phvul.009G172600, Phvul.009G175800, Phvul.009G176900, Phvul.009G177200, Phvul.009G177500, Phvul.009G178600, Phvul.009G179500, Phvul.009G180200, Phvul.009G181200, Phvul.009G182900, Phvul.009G183400, Phvul.009G184300, Phvul.009G184700, Phvul.009G185900, Phvul.009G188600, Phvul.009G189100, Phvul.009G189300, Phvul.009G190100, Phvul.009G191100, Phvul.009G191900, Phvul.009G192400, Phvul.009G192700,
Phvul.009G193100, Phvul.009G193700, Phvul.009G196600, Phvul.009G197100, Phvul.009G198300, Phvul.009G198500, Phvul.009G199000, Phvul.009G199700, Phvul.009G199800, Phvul.009G202000, Phvul.009G203900, Phvul.009G206500, Phvul.009G208400, Phvul.009G209600, Phvul.009G211500, Phvul.009G212300, Phvul.009G213400, Phvul.009G213600, Phvul.009G221900, Phvul.009G222000, Phvul.009G222100, Phvul.009G222200, Phvul.009G222400, Phvul.009G223700, Phvul.009G223900,
Phvul.009G224400, Phvul.009G224900, Phvul.009G226000, Phvul.009G226100, Phvul.009G226900, Phvul.009G227500, Phvul.009G227600, Phvul.009G228000, Phvul.009G228400, Phvul.009G232700, Phvul.009G233800, Phvul.009G233900, Phvul.009G234300, Phvul.009G235300, Phvul.009G235800, Phvul.009G236000, Phvul.009G236100, Phvul.009G236600, Phvul.009G236900, Phvul.009G237400, Phvul.009G238400, Phvul.009G240200, Phvul.009G241600, Phvul.009G241800, Phvul.009G242400,
Phvul.009G242500, Phvul.009G243800, Phvul.009G244800, Phvul.009G246200, Phvul.009G247800, Phvul.009G247900, Phvul.009G250000, Phvul.009G250400, Phvul.009G252000, Phvul.009G252100, Phvul.009G252800, Phvul.009G253400, Phvul.009G254300, Phvul.009G254500, Phvul.009G255700, Phvul.009G255800, Phvul.009G257000, Phvul.009G260400, Phvul.009G261200, Phvul.009G261300, Phvul.009G262100, Phvul.010G003100, Phvul.010G005600, Phvul.010G005700, Phvul.010G006000,
Phvul.010G006100, Phvul.010G007200, Phvul.010G007600, Phvul.010G009800, Phvul.010G011500, Phvul.010G011900, Phvul.010G012500, Phvul.010G012800, Phvul.010G013200, Phvul.010G013800, Phvul.010G014000, Phvul.010G015200, Phvul.010G016500, Phvul.010G017200, Phvul.010G018200, Phvul.010G019000, Phvul.010G019100, Phvul.010G019500, Phvul.010G019900, Phvul.010G021600, Phvul.010G027100, Phvul.010G029900, Phvul.010G030200, Phvul.010G031100, Phvul.010G031300,
Phvul.010G033900, Phvul.010G034600, Phvul.010G039100, Phvul.010G039600, Phvul.010G040300, Phvul.010G040900, Phvul.010G042300, Phvul.010G043500, Phvul.010G046700, Phvul.010G047000, Phvul.010G048200, Phvul.010G048900, Phvul.010G049400, Phvul.010G050500, Phvul.010G053900, Phvul.010G054500, Phvul.010G055500, Phvul.010G056400, Phvul.010G058200, Phvul.010G058300, Phvul.010G059400, Phvul.010G060800, Phvul.010G061000, Phvul.010G062100, Phvul.010G064000,
Phvul.010G064100, Phvul.010G065600, Phvul.010G069100, Phvul.010G074500, Phvul.010G075900, Phvul.010G076900, Phvul.010G078000, Phvul.010G078900, Phvul.010G080000, Phvul.010G080700, Phvul.010G081300, Phvul.010G081700, Phvul.010G082900, Phvul.010G086500, Phvul.010G087600, Phvul.010G088200, Phvul.010G090000, Phvul.010G090300, Phvul.010G090600, Phvul.010G090900, Phvul.010G092200, Phvul.010G097000, Phvul.010G097900, Phvul.010G098300, Phvul.010G098400,
Phvul.010G099200, Phvul.010G101000, Phvul.010G103900, Phvul.010G105200, Phvul.010G106800, Phvul.010G107700, Phvul.010G108200, Phvul.010G108600, Phvul.010G110900, Phvul.010G111000, Phvul.010G111300, Phvul.010G111400, Phvul.010G112500, Phvul.010G112700, Phvul.010G113000, Phvul.010G114900, Phvul.010G115600, Phvul.010G116500, Phvul.010G117800, Phvul.010G118700, Phvul.010G120900, Phvul.010G121100, Phvul.010G121800, Phvul.010G122000, Phvul.010G122100,
Phvul.010G122900, Phvul.010G123100, Phvul.010G124200, Phvul.010G127200, Phvul.010G127600, Phvul.010G128200, Phvul.010G128800, Phvul.010G129800, Phvul.010G130800, Phvul.010G131800, Phvul.010G131900, Phvul.010G132800, Phvul.010G133100, Phvul.010G133300, Phvul.010G133600, Phvul.010G136600, Phvul.010G137400, Phvul.010G137900, Phvul.010G138200, Phvul.010G140000, Phvul.010G140400, Phvul.010G140700, Phvul.010G141200, Phvul.010G141800, Phvul.010G142900,
Phvul.010G143400, Phvul.010G145100, Phvul.010G146200, Phvul.010G148200, Phvul.010G148900, Phvul.010G150800, Phvul.010G151900, Phvul.010G152000, Phvul.010G152500, Phvul.010G152600, Phvul.010G155700, Phvul.010G156500, Phvul.010G156700, Phvul.010G156800, Phvul.010G157100, Phvul.010G157400, Phvul.010G160000, Phvul.010G162600, Phvul.010G163200, Phvul.010G163500, Phvul.010G163600, Phvul.010G164400, Phvul.010G165500, Phvul.011G000500, Phvul.011G001000,
Phvul.011G001600, Phvul.011G002900, Phvul.011G003000, Phvul.011G004000, Phvul.011G004600, Phvul.011G005000, Phvul.011G005600, Phvul.011G005900, Phvul.011G006900, Phvul.011G008700, Phvul.011G010600, Phvul.011G012100, Phvul.011G012700, Phvul.011G013200, Phvul.011G013400, Phvul.011G015600, Phvul.011G015900, Phvul.011G016700, Phvul.011G016900, Phvul.011G019600, Phvul.011G020000, Phvul.011G022400, Phvul.011G022900, Phvul.011G023900, Phvul.011G024500,
Phvul.011G025400, Phvul.011G025600, Phvul.011G027400, Phvul.011G029900, Phvul.011G030100, Phvul.011G030400, Phvul.011G030800, Phvul.011G031600, Phvul.011G033500, Phvul.011G034100, Phvul.011G034600, Phvul.011G035200, Phvul.011G036600, Phvul.011G038200, Phvul.011G040000, Phvul.011G041800, Phvul.011G042300, Phvul.011G042800, Phvul.011G043100, Phvul.011G044300, Phvul.011G044400, Phvul.011G044700, Phvul.011G045900, Phvul.011G046200, Phvul.011G047200,
Phvul.011G047700, Phvul.011G048200, Phvul.011G049300, Phvul.011G049400, Phvul.011G049700, Phvul.011G050400, Phvul.011G053900, Phvul.011G055100, Phvul.011G056900, Phvul.011G058500, Phvul.011G062200, Phvul.011G062300, Phvul.011G062700, Phvul.011G063800, Phvul.011G066400, Phvul.011G068000, Phvul.011G069200, Phvul.011G069300, Phvul.011G069900, Phvul.011G071700, Phvul.011G072000, Phvul.011G074100, Phvul.011G076100, Phvul.011G080500, Phvul.011G081400,
Phvul.011G081700, Phvul.011G082300, Phvul.011G082700, Phvul.011G084000, Phvul.011G085400, Phvul.011G085700, Phvul.011G088300, Phvul.011G088400, Phvul.011G088800, Phvul.011G089500, Phvul.011G090000, Phvul.011G090600, Phvul.011G090700, Phvul.011G091000, Phvul.011G091300, Phvul.011G093800, Phvul.011G094000, Phvul.011G094400, Phvul.011G094800, Phvul.011G095600, Phvul.011G095700, Phvul.011G096100, Phvul.011G097000, Phvul.011G097100, Phvul.011G097800,
Phvul.011G099500, Phvul.011G100400, Phvul.011G100600, Phvul.011G101600, Phvul.011G102700, Phvul.011G103800, Phvul.011G105000, Phvul.011G106700, Phvul.011G107300, Phvul.011G108500, Phvul.011G109200, Phvul.011G111200, Phvul.011G111500, Phvul.011G113800, Phvul.011G116100, Phvul.011G116900, Phvul.011G117700, Phvul.011G118700, Phvul.011G119100, Phvul.011G119400, Phvul.011G119900, Phvul.011G123500, Phvul.011G124500, Phvul.011G124900, Phvul.011G127900,
Phvul.011G128900, Phvul.011G129700, Phvul.011G129800, Phvul.011G130100, Phvul.011G130300, Phvul.011G132600, Phvul.011G134600, Phvul.011G137700, Phvul.011G141000, Phvul.011G143300, Phvul.011G144100, Phvul.011G144800, Phvul.011G148600, Phvul.011G149300, Phvul.011G150000, Phvul.011G150200, Phvul.011G151000, Phvul.011G152400, Phvul.011G153400, Phvul.011G154200, Phvul.011G155100, Phvul.011G155500, Phvul.011G155800, Phvul.011G156100, Phvul.011G156500,
Phvul.011G156900, Phvul.011G157100, Phvul.011G157800, Phvul.011G157900, Phvul.011G158900, Phvul.011G159400, Phvul.011G159800, Phvul.011G160000, Phvul.011G160300, Phvul.011G160400, Phvul.011G160800, Phvul.011G161500, Phvul.011G163100, Phvul.011G165000, Phvul.011G166800, Phvul.011G167200, Phvul.011G167300, Phvul.011G168200, Phvul.011G169500, Phvul.011G170000, Phvul.011G172100, Phvul.011G172300, Phvul.011G172600, Phvul.011G178000, Phvul.011G178100,
Phvul.011G180700, Phvul.011G180900, Phvul.011G181900, Phvul.011G184500, Phvul.011G185800, Phvul.011G187000, Phvul.011G187200, Phvul.011G187400, Phvul.011G187500, Phvul.011G187600, Phvul.011G189300, Phvul.011G190600, Phvul.011G193600, Phvul.011G195500, Phvul.011G196300, Phvul.011G200200, Phvul.011G201600, Phvul.011G201700, Phvul.011G203700, Phvul.011G205900, Phvul.011G206300, Phvul.011G207700, Phvul.011G209100, Phvul.011G211700, Phvul.011G212200,
Phvul.011G213500, Phvul.011G214000, Phvul.011G214500, Phvul.011G215700, Phvul.L000400, Phvul.L002100, Phvul.L003600, Phvul.L006900, Phvul.L007700, Phvul.L008600, Phvul.L010700
